Amino Acid Metabolism in Altererythrobacter atlanticus 26DY36
Subsystem of EMBL GEMs Altererythrobacter atlanticus 26DY36, a genome-scale metabolic model of Altererythrobacter atlanticus 26DY36. It holds 4 reactions and 5 genes.
The model file names no subsystems; reactions are grouped by the subsystem or pathway that their identifiers have in BiGG, VMH, KEGG or MetaCyc, so a group may be only a fragment of its pathway.

reaction | equation | compartment | EC | gene rule | PMID
L-alanine dehydrogenase | L-Alanine + H2O + NAD+ -> H+ + NADH + Ammonium + Pyruvate | cytosol | 1.4.1.1 | WP_046903743.1 | -
Carboxyspermidine dehydrogenase | L-Aspartate 4-semialdehyde + H+ + NADPH + Putrescine -> H2O + NADP+ + Carboxyspermidine | cytosol | 1.5.1.43 | WP_046902768.1 | -
Carboxynorspermidine decarboxylase | H+ + Carboxyspermidine -> CO2 + Spermidine | cytosol | 4.1.1.96 | WP_046904777.1 | -
Ornithine transacetylase | N2-Acetyl-L-ornithine + L-Glutamate <-> N-Acetyl-L-glutamate + Ornithine | cytosol | 2.3.1.35 | WP_046902727.1 or WP_046903833.1 | -

Genes: WP_046903743.1, WP_046904777.1, WP_046902768.1, WP_046902727.1, WP_046903833.1